Organism: Lutibacter flavus. Proteins placed by automatic annotation (unreviewed entries).

Sub-pathway: L-alanine and anthranilate from L-kynurenine
Step 1 of 1: kynureninase (EC 3.7.1.3). Genes: SAMN04488111_0898 (A0A238VQL2)
  L-kynurenine + H2O = anthranilate + L-alanine + H(+) [RHEA:16813]
  3-hydroxy-L-kynurenine + H2O = 3-hydroxyanthranilate + L-alanine + H(+) [RHEA:25143]

Pathway: L-kynurenine degradation (amino-acid degradation) in Lutibacter flavus.
